tRNA modification in Paraliobacillus zengyii X-1125

Genome GCF_003268595.1 (Bacilli); 39 of 67 orthologous groups present.

- DusA, tRNA-dihydrouridine synthase (COG0042; EC 1.3.1.91): DM447_RS06840 (WP_112180500.1, 318 aa)
  (1) 5,6-dihydrouridine(20) in tRNA + NADP(+) = uridine(20) in tRNA + NADPH + H(+). (2) 5,6-dihydrouridine(20) in tRNA + NAD(+) = uridine(20) in tRNA + NADH + H(+)
- MiaA, tRNA A37 N6-isopentenylltransferase MiaA (COG0324; EC 2.5.1.75): DM447_RS09090 (WP_112180921.1, 311 aa)
  adenosine(37) in tRNA + dimethylallyl diphosphate = N(6)-dimethylallyladenosine(37) in tRNA + diphosphate
- MiaB, tRNA A37 methylthiotransferase MiaB (COG0621; EC 2.8.4.3): DM447_RS09060 (WP_112180915.1, 525 aa)
  N(6)-dimethylallyladenosine(37) in tRNA + (sulfur carrier)-SH + AH2 + 2 S-adenosyl-L-methionine = 2-methylsulfanyl-N(6)-dimethylallyladenosine(37) in tRNA + (sulfur carrier)-H + 5'-deoxyadenosine + L-methionine + A + S-adenosyl-L-homocysteine + 2 H(+)
- TsaB, tRNA A37 threonylcarbamoyladenosine modification protein TsaB (COG1214): DM447_RS02475 (WP_112179740.1, 235 aa)
- TsaC, tRNA A37 threonylcarbamoyladenosine synthetase subunit TsaC/SUA5/YrdC (COG0009; EC 2.7.7.87): DM447_RS16095 (WP_112182207.1, 342 aa)
  L-threonine + hydrogencarbonate + ATP = L-threonylcarbamoyladenylate + diphosphate + H2O
- TsaD, tRNA A37 threonylcarbamoyltransferase TsaD (COG0533; EC 2.3.1.234): DM447_RS02485 (WP_112179742.1, 343 aa)
  L-threonylcarbamoyladenylate + adenosine(37) in tRNA = N(6)-L-threonylcarbamoyladenosine(37) in tRNA + AMP + H(+)
- TsaE, tRNA A37 threonylcarbamoyladenosine biosynthesis protein TsaE (COG0802): DM447_RS02470 (WP_112179739.1, 152 aa)
- Trm11, tRNA G10 N-methylase Trm11 (COG1041; EC 2.1.1.214): DM447_RS17500 (WP_112182461.1, 323 aa)
  guanosine(10) in tRNA + S-adenosyl-L-methionine = N(2)-methylguanosine(10) in tRNA + S-adenosyl-L-homocysteine + H(+)
- TrmB, tRNA G46 N7-methylase TrmB (COG0220; EC 2.1.1.33): DM447_RS13250 (WP_112181676.1, 211 aa)
  guanosine(46) in tRNA + S-adenosyl-L-methionine = N(7)-methylguanosine(46) in tRNA + S-adenosyl-L-homocysteine
- TrmD, tRNA G37 N-methylase TrmD (COG0336; EC 2.1.1.228): DM447_RS08585 (WP_112180825.1, 244 aa)
  guanosine(37) in tRNA + S-adenosyl-L-methionine = N(1)-methylguanosine(37) in tRNA + S-adenosyl-L-homocysteine + H(+)
- MnmA, tRNA U34 2-thiouridine synthase MnmA/TrmU, contains the PP-loop ATPase domain (COG0482; EC 2.8.1.13): DM447_RS12005 (WP_112181440.1, 369 aa)
  S-sulfanyl-L-cysteinyl-[protein] + uridine(34) in tRNA + AH2 + ATP = 2-thiouridine(34) in tRNA + L-cysteinyl-[protein] + A + AMP + diphosphate + H(+)
- MnmE, tRNA U34 5-carboxymethylaminomethyl modifying GTPase MnmE/TrmE (COG0486): DM447_RS18190 (WP_112182594.1, 458 aa)
- MnmG, tRNA U34 5-carboxymethylaminomethyl modifying enzyme MnmG/GidA (COG0445): DM447_RS18185 (WP_112182593.1, 626 aa)
- PcnB, tRNA nucleotidyltransferase/poly(A) polymerase (COG0617; EC 2.7.7.72): DM447_RS10435 (WP_112181166.1, 400 aa)
  a tRNA precursor + 2 CTP + ATP = a tRNA with a 3' CCA end + 3 diphosphate
- QueA, S-adenosylmethionine:tRNA-ribosyltransferase-isomerase (queuine synthetase) (COG0809; EC 2.4.99.17): DM447_RS12120 (WP_112181461.1, 343 aa)
  7-aminomethyl-7-carbaguanosine(34) in tRNA + S-adenosyl-L-methionine = epoxyqueuosine(34) in tRNA + adenine + L-methionine + 2 H(+)
- QueC, 7-cyano-7-deazaguanine synthase (queuosine biosynthesis) (COG0603; EC 6.3.4.20): DM447_RS09860 (WP_112181066.1, 222 aa)
  7-carboxy-7-carbaguanine + NH4(+) + 2 ATP = 7-cyano-7-carbaguanine + 2 AMP + 2 diphosphate + 2 H(+)
- QueD, 6-pyruvoyl-tetrahydropterin synthase (COG0720; EC 4.1.2.50): DM447_RS09865 (WP_112181067.1, 155 aa)
  7,8-dihydroneopterin 3'-triphosphate + H2O = 6-carboxy-5,6,7,8-tetrahydropterin + triphosphate + acetaldehyde + 2 H(+)
- QueE, 7-carboxy-7-deazaguanine synthase NrdG/QueE (COG0602; EC:4.3.99.3): DM447_RS09870 (WP_198663110.1, 242 aa), DM447_RS15765 (WP_112182144.1, 160 aa)
  6-carboxy-5,6,7,8-tetrahydropterin + H(+) = 7-carboxy-7-carbaguanine + NH4(+)
- QueFC, NADPH-dependent 7-cyano-7-deazaguanine reductase QueF, C-terminal domain (COG0780; EC 1.7.1.13): DM447_RS16875 (WP_112182349.1, 165 aa)
  7-aminomethyl-7-carbaguanine + 2 NADP(+) = 7-cyano-7-carbaguanine + 2 NADPH + 3 H(+)
- QueG, Epoxyqueuosine reductase QueG (queuosine biosynthesis) (COG1600; EC 1.17.99.6): DM447_RS04170 (WP_112180026.1, 381 aa)
  epoxyqueuosine(34) in tRNA + AH2 = queuosine(34) in tRNA + A + H2O
- SelU, tRNA 2-selenouridine synthase SelU, contains rhodanese domain (COG2603; EC 2.5.1.-): DM447_RS00120 (WP_112179059.1, 349 aa)
- SpoU, tRNA G18 (ribose-2'-O)-methylase SpoU (COG0566; EC 2.1.1.34): DM447_RS00755 (WP_112179240.1, 247 aa), DM447_RS12700 (WP_112181570.1, 249 aa)
  guanosine(18) in tRNA + S-adenosyl-L-methionine = 2'-O-methylguanosine(18) in tRNA + S-adenosyl-L-homocysteine + H(+)
- TadA, tRNA(Arg) A34 adenosine deaminase TadA (COG0590; EC 3.5.4.33): DM447_RS00160 (WP_112179071.1, 158 aa), DM447_RS14635 (WP_112181926.1, 157 aa)
  adenosine(34) in tRNA + H2O + H(+) = inosine(34) in tRNA + NH4(+)
- RluF, tRNA(Tyr)-35 pseudouridylate synthase RluF (COG1187): DM447_RS10715 (WP_112181217.1, 248 aa), DM447_RS13285 (WP_112181682.1, 240 aa)
- Tgt, Queuine/archaeosine tRNA-ribosyltransferase (COG0343; EC 2.4.2.29): DM447_RS12115 (WP_112181460.1, 379 aa)
  7-aminomethyl-7-carbaguanine + guanosine(34) in tRNA = 7-aminomethyl-7-carbaguanosine(34) in tRNA + guanine
- TilS, tRNA(Ile)-lysidine synthase TilS/MesJ or tRNA-C32 2-thiocytidine synthase TtcA (COG0037; EC 6.3.4.19;EC 2.8.1.-): DM447_RS00535 (WP_112179195.1, 467 aa)
  cytidine(34) in tRNA(Ile2) + L-lysine + ATP = lysidine(34) in tRNA(Ile2) + AMP + diphosphate + H(+)
- TmcAL, tRNA(Met) C34-N4-acetylcytidine synthase TmcAL (COG1323; EC 6.3.4.-): DM447_RS08135 (WP_112180744.1, 405 aa)
- Trm4, tRNA-C34 or C48 C5-methylase Trm4/Trm9 (COG0144; EC:2.1.1.229;EC 2.1.1.-): DM447_RS08440 (WP_112180799.1, 448 aa)
  5-(carboxymethyl)uridine(34) in tRNA + S-adenosyl-L-methionine = 5-(2-methoxy-2-oxoethyl)uridine(34) in tRNA + S-adenosyl-L-homocysteine
- TrmA, tRNA/tmRNA/rRNA uracil-C5-methylase, TrmA/RlmC/RlmD family (COG2265; EC 2.1.1.35;EC 2.1.1.189;EC 2.1.1.190): DM447_RS03100 (WP_112179854.1, 460 aa)
  uridine(54) in tRNA + S-adenosyl-L-methionine = 5-methyluridine(54) in tRNA + S-adenosyl-L-homocysteine + H(+); uridine(747) in 23S rRNA + S-adenosyl-L-methionine = 5-methyluridine(747) in 23S rRNA + S-adenosyl-L-homocysteine + H(+); uridine(1939) in 23S rRNA + S-adenosyl-L-methionine = 5-methyluridine(1939) in 23S rRNA + S-adenosyl-L-homocysteine + H(+)
- Dcm, tRNA-C38 C5-methylase DNMT2/TRDMT1 (COG0270; EC 2.1.1.204): DM447_RS17925 (WP_112182544.1, 421 aa), DM447_RS17930 (WP_112182545.1, 379 aa)
  cytidine(38) in tRNA + S-adenosyl-L-methionine = 5-methylcytidine(38) in tRNA + S-adenosyl-L-homocysteine + H(+)
- CmoM, tRNA-U34 5-carboxymethoxyuridine methylase CmoM (COG2227; EC:2.1.1.-): DM447_RS06660 (WP_112180466.1, 260 aa), DM447_RS07355 (WP_112180597.1, 205 aa), DM447_RS07380 (WP_157967368.1, 254 aa), DM447_RS11880 (WP_112181417.1, 249 aa)
- TapT, tRNA-U47 aminocarboxypropyltransferase TapT (COG1187; EC:2.5.1.25): DM447_RS10715 (WP_112181217.1, 248 aa), DM447_RS13285 (WP_112181682.1, 240 aa)
  a uridine in tRNA + S-adenosyl-L-methionine = a 3-[(3S)-3-amino-3-carboxypropyl]uridine in tRNA + S-methyl-5'-thioadenosine + H(+)
- TrmK, tRNA-A22 N1-methylase (COG2384; EC 2.1.1.217): DM447_RS11435 (WP_112181335.1, 240 aa)
  adenosine(22) in tRNA + S-adenosyl-L-methionine = N(1)-methyladenosine(22) in tRNA + S-adenosyl-L-homocysteine + H(+)
- TrmL, tRNA(Leu) C34 or U34 (ribose-2'-O)-methylase TrmL, contains SPOUT domain (COG0219; EC 2.1.1.207): DM447_RS04180 (WP_112180027.1, 159 aa)
  (1) cytidine(34) in tRNA + S-adenosyl-L-methionine = 2'-O-methylcytidine(34) in tRNA + S-adenosyl-L-homocysteine + H(+). (2) 5-carboxymethylaminomethyluridine(34) in tRNA(Leu) + S-adenosyl-L-methionine = 5-carboxymethylaminomethyl-2'-O-methyluridine(34) in tRNA(Leu) + S-adenosyl-L-homocysteine + H(+)
- TrmN6, tRNA1(Val) A37 N6-methylase TrmN6 (COG4123; EC 2.1.1.223): DM447_RS00255 (WP_112179099.1, 248 aa)
  adenosine(37) in tRNA1(Val) + S-adenosyl-L-methionine = N(6)-methyladenosine(37) in tRNA1(Val) + S-adenosyl-L-homocysteine + H(+)
- TrmR, tRNA 5-hydroxyU34 O-methylase TrmR/YrrM (COG4122; EC 2.1.1.-): DM447_RS02840 (WP_112179804.1, 212 aa), DM447_RS11955 (WP_112181431.1, 220 aa)
- Trm14, tRNA-G6 N2-methylase Trm14 (COG0116; EC 2.1.1.256): DM447_RS10320 (WP_112181146.1, 377 aa)
  guanosine(6) in tRNA + S-adenosyl-L-methionine = N(2)-methylguanosine(6) in tRNA + S-adenosyl-L-homocysteine + H(+)
- TruA, tRNA-U38,U39,U40 pseudouridine synthase TruA (COG0101; EC 5.4.99.12): DM447_RS01020 (WP_112179331.1, 248 aa)
  uridine(38/39/40) in tRNA = pseudouridine(38/39/40) in tRNA
- TruB, tRNA-U55 pseudouridine synthase TruB (COG0130; EC 5.4.99.25): DM447_RS08910 (WP_112180887.1, 306 aa)
  uridine(55) in tRNA = pseudouridine(55) in tRNA
Not found in this genome: MiaE (COG4445), TcdA (COG1179), Bud32 (COG3642), Pcc1 (COG2892), MnmC (COG4121), CCA1 (COG1746), Cgi121 (COG1617), Gcd14 (COG2519), Pus10 (COG1258), SEN2 (COG1676), Tan1 (COG1818), Thg1 (COG4021), TiaS (COG1571), TmcA (COG1444), Trl1 (COG5324), Trm5 (COG2520), Trm7 (COG0293), TrmFO (COG1206), TrmJ (COG0565), CmoB (COG0500), TrmO (COG1720), TrmY (COG1901), Trm1 (COG1867), Trm10 (COG2419), TruD (COG0585), Tyw1 (COG0731), Tyw3 (COG1590),  (COG2117)
